UDP-alpha-D-glucuronate biosynthesis in Deinococcus humi

Class: Nucleotide-sugar biosynthesis. Proteins placed by automatic annotation (unreviewed entries).

Sub-pathway: UDP-alpha-D-glucuronate from UDP-alpha-D-glucose
Step 1 of 1: UDP-glucose 6-dehydrogenase (EC 1.1.1.22). Genes: HNQ08_005399 (A0A7W8NHU7)
  UDP-alpha-D-glucose + 2 NAD(+) + H2O = UDP-alpha-D-glucuronate + 2 NADH + 3 H(+) [RHEA:23596]
